Starch and sucrose metabolism in Yersinia kristensenii Y231
Subsystem of AGORA2 Yersinia kristensenii Y231, a genome-scale metabolic model of Yersinia kristensenii Y231, version 2.01. It holds 16 reactions and 11 genes.

1. Amylomaltase (maltotriose), EC 2.4.1.25
   Maltose + maltotriose -> D-glucose + Maltotetraose  (cytosol)
   Genes: Yersinia_kristensenii_Y231__.RAST.CDS.2405

2. beta-glucosidase (methyl-alpha-D-glucoside), EC 3.2.1.21
   H2O + alpha-Methyl-D-glucoside <-> D-glucose + methanol  (cytosol)
   Genes: Yersinia_kristensenii_Y231__.RAST.CDS.1603 or Yersinia_kristensenii_Y231__.RAST.CDS.3980

3. beta-glucosidase, EC 3.2.1.21
   H2O + beta-Methylglucoside <-> D-glucose + methanol  (cytosol)
   Genes: Yersinia_kristensenii_Y231__.RAST.CDS.1603 or Yersinia_kristensenii_Y231__.RAST.CDS.3980

4. Amylomaltase (maltotetraose), EC 2.4.1.25
   Maltose + Maltotetraose -> D-glucose + maltopentaose  (cytosol)
   Genes: Yersinia_kristensenii_Y231__.RAST.CDS.2405

5. Amylomaltase (maltopentaose), EC 2.4.1.25
   Maltose + maltopentaose -> D-glucose + Maltohexaose  (cytosol)
   Genes: Yersinia_kristensenii_Y231__.RAST.CDS.2405

6. Amylomaltase (maltohexaose), EC 2.4.1.25
   Maltose + Maltohexaose -> D-glucose + maltoheptaose  (cytosol)
   Genes: Yersinia_kristensenii_Y231__.RAST.CDS.2405

7. Maltodextrin phosphorylase (maltoheptaose), EC 2.4.1.1
   maltoheptaose + phosphate <-> D-Glucose 1-phosphate + Maltohexaose  (cytosol)
   Genes: Yersinia_kristensenii_Y231__.RAST.CDS.2406

8. Maltodextrin phosphorylase (maltopentaose), EC 2.4.1.1
   maltopentaose + phosphate <-> D-Glucose 1-phosphate + Maltotetraose  (cytosol)
   Genes: Yersinia_kristensenii_Y231__.RAST.CDS.2406

9. Maltodextrin phosphorylase (maltohexaose), EC 2.4.1.1
   Maltohexaose + phosphate <-> D-Glucose 1-phosphate + maltopentaose  (cytosol)
   Genes: Yersinia_kristensenii_Y231__.RAST.CDS.2406

10. 1,4-beta-D-Glucan glucohydrolase, EC 3.2.1.21
   cellobiose + H2O -> 2 D-glucose  (cytosol)
   Genes: Yersinia_kristensenii_Y231__.RAST.CDS.3980 or Yersinia_kristensenii_Y231__.RAST.CDS.1603

11. glycogen synthase (ADPGlc), EC 2.4.1.21
   ADP alpha-D-glucoside(2-) -> ADP + Glycogen + H+  (cytosol)
   Genes: Yersinia_kristensenii_Y231__.RAST.CDS.2416

12. glycogen phosphorylase
   Glycogen + phosphate -> D-Glucose 1-phosphate  (cytosol)
   Genes: Yersinia_kristensenii_Y231__.RAST.CDS.2406 or Yersinia_kristensenii_Y231__.RAST.CDS.2415

13. Alpha-Glucosidase, EC 3.2.1.20
   H2O + Maltose -> 2 D-glucose  (cytosol)
   Genes: Yersinia_kristensenii_Y231__.RAST.CDS.3546 or Yersinia_kristensenii_Y231__.RAST.CDS.3751

14. maltose-6-phosphate hydrolase, EC 3.2.1.122
   H2O + Maltose 6-phosphate -> D-Glucose 6-phosphate + D-glucose  (cytosol)
   Genes: Yersinia_kristensenii_Y231__.RAST.CDS.3722

15. trehalose-6-phosphate hydrolase, EC 3.2.1.93
   H2O + alpha,alpha-Trehalose 6-phosphate -> D-Glucose 6-phosphate + D-glucose  (cytosol)
   Genes: Yersinia_kristensenii_Y231__.RAST.CDS.3065

16. UDPglucose Pyrophosphohydrolase, EC 3.6.1.45, 3.6.1.8, 3.6.1.9
   H2O + UDPglucose -> D-Glucose 1-phosphate + 2 H+ + UMP  (cytosol)
   Genes: Yersinia_kristensenii_Y231__.RAST.CDS.3852

Genes: Yersinia_kristensenii_Y231__.RAST.CDS.2405, Yersinia_kristensenii_Y231__.RAST.CDS.3980, Yersinia_kristensenii_Y231__.RAST.CDS.1603, Yersinia_kristensenii_Y231__.RAST.CDS.2406, Yersinia_kristensenii_Y231__.RAST.CDS.2415, Yersinia_kristensenii_Y231__.RAST.CDS.2416, Yersinia_kristensenii_Y231__.RAST.CDS.3546, Yersinia_kristensenii_Y231__.RAST.CDS.3751, Yersinia_kristensenii_Y231__.RAST.CDS.3722, Yersinia_kristensenii_Y231__.RAST.CDS.3065, Yersinia_kristensenii_Y231__.RAST.CDS.3852